Organism: Davidia involucrata
Source: MapMan bin assignment (PLAZA 5.0)

Genes assigned to this bin (2):
- Dinv19210
- Dinv04660

MapMan bin: Protein biosynthesis > ribosome biogenesis > large ribosomal subunit (LSU) > LSU processome > pre-60S ribosomal subunit nuclear assembly > regulatory GTPase (NUG1/NSN1)
Identifier: 17.1.2.2.1.9
Parent bin: Protein biosynthesis > ribosome biogenesis > large ribosomal subunit (LSU) > LSU processome > pre-60S ribosomal subunit nuclear assembly
